Caloranaerobacter_azorensis_H53214_SEED_model (LuisSoares/MMinte): Carbon fixation in photosynthetic organisms
Organism: Caloranaerobacter azorensis H53214
3 reactions and 9 genes.
The model file names no subsystems; reactions are grouped by the subsystem or pathway that their identifiers have in BiGG, VMH, KEGG or MetaCyc, so a group may be only a fragment of its pathway.

- Sedoheptulose 1,7-bisphosphate <=> Glycerone-phosphate + D-Erythrose4-phosphate in the cytosol_0. Sedoheptulose 1,7-bisphosphate D-glyceraldehyde-3-phosphate-lyase (EC 4.1.2.-, 4.1.2.13), encoded by fig|1156417.3.peg.639.
- D-fructose-6-phosphate + Glyceraldehyde3-phosphate <=> D-Xylulose5-phosphate + D-Erythrose4-phosphate in the cytosol_0. D Fructose 6 phosphate D glyceraldehyde 3 phosphate glycolaldehyde transferase (EC 2.2.1.1), encoded by (RefSeq.1156417.3.AZTB01000084.CDS.4866.5807.fwd or RefSeq.1156417.3.AZTB01000022.CDS.994.1815.rev or RefSeq.1156417.3.AZTB01000022.CDS.47.994.rev) or (fig|1156417.3.peg.1106 or fig|1156417.3.peg.2235) or (fig|1156417.3.peg.2234 or fig|1156417.3.peg.1107).
- H2O + Sedoheptulose 1,7-bisphosphate => Phosphate + Sedoheptulose7-phosphate in the cytosol_0. Sedoheptulose 1,7-bisphosphate 1-phosphohydrolase (EC 3.1.3.11, 3.1.3.37), encoded by fig|1156417.3.peg.833.

Genes: fig|1156417.3.peg.639, fig|1156417.3.peg.833, RefSeq.1156417.3.AZTB01000084.CDS.4866.5807.fwd, RefSeq.1156417.3.AZTB01000022.CDS.994.1815.rev, RefSeq.1156417.3.AZTB01000022.CDS.47.994.rev, fig|1156417.3.peg.1106, fig|1156417.3.peg.2235, fig|1156417.3.peg.2234, fig|1156417.3.peg.1107